Organism: Nitratireductor arenosus. Proteins placed by automatic annotation (unreviewed entries).

Member: anhydro-N-acetylmuramic acid kinase (EC 2.7.1.170). Genes: anmK (GN330_08600, A0A844QBA5)
  1,6-anhydro-N-acetyl-beta-muramate + ATP + H2O = N-acetyl-D-muramate 6-phosphate + ADP + H(+) [RHEA:24952]

Pathway: peptidoglycan recycling (cell wall biogenesis) in Nitratireductor arenosus.
